Caprolactam degradation - Leclercia sp. W17
KEGG pathway lee00930
Organism: Leclercia sp. W17 (Prokaryotes > Bacteria > Enterobacteria > Leclercia)
Genes are placed on KEGG's reference pathway by orthology. The organism may not use every step.
Class: Metabolism > Xenobiotics biodegradation and metabolism

[Reactions]
- 5-Carboxy-2-pentenoyl-CoA => (3S)-3-Hydroxyadipyl-CoA. 5-Carboxy-2-pentenoyl-CoA + H2O <=> (3S)-3-Hydroxyadipyl-CoA (R06942, EC 4.2.1.17). Catalysed by enoyl-CoA hydratase: DVA44_10890; 3-hydroxyacyl-CoA dehydrogenase / enoyl-CoA hydratase / 3-hydroxybutyryl-CoA epimerase: fadJ (DVA44_06730); 3-hydroxyacyl-CoA dehydrogenase / enoyl-CoA hydratase / 3-hydroxybutyryl-CoA epimerase / enoyl-CoA isomerase: fadB (DVA44_22555).
- (3S)-3-Hydroxyadipyl-CoA => 3-Oxoadipyl-CoA. (3S)-3-Hydroxyadipyl-CoA + NAD+ <=> 3-Oxoadipyl-CoA + NADH + H+ (R06941, EC 1.1.1.35). Catalysed by 3-hydroxyacyl-CoA dehydrogenase / enoyl-CoA hydratase / 3-hydroxybutyryl-CoA epimerase: fadJ; 3-hydroxyacyl-CoA dehydrogenase / enoyl-CoA hydratase / 3-hydroxybutyryl-CoA epimerase / enoyl-CoA isomerase: fadB.
